# Bradi2g00280 targets

Organism: Brachypodium distachyon
Source: PlantRegMap
Method: promoter scan with the factor's binding motif, no further support

Genes with the motif in their promoter (378):
Bradi1g01300, Bradi1g02103, Bradi1g02920, Bradi1g03207, Bradi1g03392, Bradi1g04232, Bradi1g04520, Bradi1g06710, Bradi1g07027, Bradi1g07170, Bradi1g08875, Bradi1g09150, Bradi1g09800, Bradi1g10230, Bradi1g10660, Bradi1g12490, Bradi1g14800, Bradi1g15110, Bradi1g17270, Bradi1g17520, Bradi1g18740, Bradi1g19165, Bradi1g19720, Bradi1g19820, Bradi1g20350,
Bradi1g20630, Bradi1g22210, Bradi1g23060, Bradi1g23540, Bradi1g25270, Bradi1g25530, Bradi1g25680, Bradi1g26870, Bradi1g27470, Bradi1g29611, Bradi1g30080, Bradi1g30220, Bradi1g30222, Bradi1g31270, Bradi1g32530, Bradi1g33470, Bradi1g36430, Bradi1g37242, Bradi1g37250, Bradi1g37280, Bradi1g39040, Bradi1g39130, Bradi1g39570, Bradi1g41326, Bradi1g41970,
Bradi1g41975, Bradi1g42830, Bradi1g43637, Bradi1g45160, Bradi1g45311, Bradi1g45514, Bradi1g45580, Bradi1g45755, Bradi1g46060, Bradi1g46690, Bradi1g47190, Bradi1g47200, Bradi1g47290, Bradi1g47810, Bradi1g47860, Bradi1g47867, Bradi1g49190, Bradi1g49290, Bradi1g49300, Bradi1g50380, Bradi1g50530, Bradi1g51520, Bradi1g51990, Bradi1g52660, Bradi1g55000,
Bradi1g55030, Bradi1g55351, Bradi1g57126, Bradi1g57942, Bradi1g58976, Bradi1g59010, Bradi1g59410, Bradi1g59781, Bradi1g60150, Bradi1g60580, Bradi1g60587, Bradi1g60852, Bradi1g60970, Bradi1g61390, Bradi1g61577, Bradi1g62480, Bradi1g64220, Bradi1g65571, Bradi1g66323, Bradi1g67180, Bradi1g67920, Bradi1g68250, Bradi1g68620, Bradi1g69490, Bradi1g69500,
Bradi1g69660, Bradi1g69860, Bradi1g70280, Bradi1g70570, Bradi1g70850, Bradi1g71925, Bradi1g73030, Bradi1g74080, Bradi1g75020, Bradi1g77865, Bradi2g01120, Bradi2g01730, Bradi2g01752, Bradi2g02150, Bradi2g02340, Bradi2g02440, Bradi2g02863, Bradi2g03265, Bradi2g03740, Bradi2g03930, Bradi2g04297, Bradi2g04303, Bradi2g05500, Bradi2g07668, Bradi2g08093,
Bradi2g08100, Bradi2g08310, Bradi2g08390, Bradi2g09790, Bradi2g09900, Bradi2g11855, Bradi2g11960, Bradi2g12326, Bradi2g12590, Bradi2g13690, Bradi2g13856, Bradi2g15490, Bradi2g17120, Bradi2g18713, Bradi2g19290, Bradi2g19400, Bradi2g20590, Bradi2g22430, Bradi2g22810, Bradi2g23004, Bradi2g23740, Bradi2g24167, Bradi2g24430, Bradi2g25340, Bradi2g25507,
Bradi2g26115, Bradi2g26334, Bradi2g27436, Bradi2g30552, Bradi2g31120, Bradi2g34730, Bradi2g34960, Bradi2g37150, Bradi2g38400, Bradi2g39207, Bradi2g39440, Bradi2g40550, Bradi2g41580, Bradi2g42902, Bradi2g46580, Bradi2g47403, Bradi2g49930, Bradi2g49965, Bradi2g50510, Bradi2g50870, Bradi2g50940, Bradi2g51000, Bradi2g51291, Bradi2g52620, Bradi2g52800,
Bradi2g54300, Bradi2g54840, Bradi2g54990, Bradi2g56030, Bradi2g56430, Bradi2g57120, Bradi2g57297, Bradi2g58084, Bradi2g58565, Bradi2g58570, Bradi2g60180, Bradi2g60300, Bradi2g61600, Bradi2g61607, Bradi2g61640, Bradi2g61850, Bradi2g61910, Bradi2g62315, Bradi3g00372, Bradi3g01290, Bradi3g02730, Bradi3g04176, Bradi3g04256, Bradi3g04342, Bradi3g04620,
Bradi3g05286, Bradi3g05296, Bradi3g05935, Bradi3g06300, Bradi3g06770, Bradi3g08544, Bradi3g10980, Bradi3g13487, Bradi3g13550, Bradi3g15575, Bradi3g15932, Bradi3g16005, Bradi3g16132, Bradi3g16690, Bradi3g17252, Bradi3g17750, Bradi3g17780, Bradi3g17920, Bradi3g19044, Bradi3g19247, Bradi3g20160, Bradi3g20860, Bradi3g21077, Bradi3g21127, Bradi3g21640,
Bradi3g22620, Bradi3g23045, Bradi3g23280, Bradi3g24680, Bradi3g28840, Bradi3g28900, Bradi3g30060, Bradi3g30152, Bradi3g30721, Bradi3g31510, Bradi3g32793, Bradi3g33680, Bradi3g33790, Bradi3g34050, Bradi3g34120, Bradi3g34260, Bradi3g34490, Bradi3g35390, Bradi3g37000, Bradi3g38132, Bradi3g39380, Bradi3g41377, Bradi3g41821, Bradi3g41825, Bradi3g42910,
Bradi3g44891, Bradi3g45300, Bradi3g45420, Bradi3g45627, Bradi3g45820, Bradi3g45993, Bradi3g46030, Bradi3g46033, Bradi3g46040, Bradi3g46450, Bradi3g46600, Bradi3g46922, Bradi3g47550, Bradi3g48097, Bradi3g48110, Bradi3g50030, Bradi3g50043, Bradi3g50750, Bradi3g52970, Bradi3g53100, Bradi3g53970, Bradi3g53980, Bradi3g54040, Bradi3g54233, Bradi3g54597,
Bradi3g55040, Bradi3g55360, Bradi3g55850, Bradi3g56490, Bradi3g56522, Bradi3g57420, Bradi3g57567, Bradi3g59740, Bradi3g60592, Bradi4g00880, Bradi4g01717, Bradi4g01820, Bradi4g01940, Bradi4g02450, Bradi4g02480, Bradi4g02535, Bradi4g03330, Bradi4g04662, Bradi4g05510, Bradi4g06215, Bradi4g06280, Bradi4g07906, Bradi4g08090, Bradi4g08870, Bradi4g09202,
Bradi4g09220, Bradi4g09973, Bradi4g10682, Bradi4g11232, Bradi4g11465, Bradi4g11487, Bradi4g12810, Bradi4g12812, Bradi4g15720, Bradi4g15740, Bradi4g16247, Bradi4g18187, Bradi4g18833, Bradi4g19140, Bradi4g19730, Bradi4g20731, Bradi4g21836, Bradi4g23430, Bradi4g25153, Bradi4g25447, Bradi4g25535, Bradi4g26007, Bradi4g26062, Bradi4g28650, Bradi4g29560,
Bradi4g31440, Bradi4g34030, Bradi4g35280, Bradi4g35356, Bradi4g35557, Bradi4g37263, Bradi4g38140, Bradi4g38227, Bradi4g39300, Bradi4g39423, Bradi4g39730, Bradi4g40430, Bradi4g40450, Bradi4g41100, Bradi4g42481, Bradi4g43161, Bradi4g43322, Bradi4g43460, Bradi4g43717, Bradi5g00660, Bradi5g01080, Bradi5g01115, Bradi5g01173, Bradi5g01220, Bradi5g02350,
Bradi5g03217, Bradi5g03400, Bradi5g05125, Bradi5g06242, Bradi5g06277, Bradi5g06640, Bradi5g07300, Bradi5g08370, Bradi5g08440, Bradi5g08773, Bradi5g08830, Bradi5g08920, Bradi5g09247, Bradi5g09623, Bradi5g10666, Bradi5g14523, Bradi5g14530, Bradi5g14772, Bradi5g16425, Bradi5g16751, Bradi5g17540, Bradi5g19380, Bradi5g21550, Bradi5g22007, Bradi5g22630,
Bradi5g25284, Bradi5g25403, Bradi5g26776
